Ligand: PME61
Organism: Arabidopsis thaliana
Protein name: Probable pectinesterase/pectinesterase inhibitor 35

Receptors in cell-cell communication lists:
1. AT3G61260: listed by PlantPhoneDB; from STRING